Malonyl-CoA biosynthesis in Peptoanaerobacter stomatis

Class: Lipid metabolism. Proteins placed by automatic annotation (unreviewed entries).

Sub-pathway: malonyl-CoA from acetyl-CoA
Step 1 of 1: acetyl-CoA carboxytransferase (EC 2.1.3.15). Genes: HMPREF1143_0083 (J5W9K9), accD (HMPREF1143_0082, J6HC27)
  N(6)-carboxybiotinyl-L-lysyl-[protein] + acetyl-CoA = N(6)-biotinyl-L-lysyl-[protein] + malonyl-CoA [RHEA:54728]
